Riboflavin metabolism - Agrobacterium sp. 33MFTa1.1
KEGG pathway agt00740
Organism: Agrobacterium sp. 33MFTa1.1 (Prokaryotes > Bacteria > Alphaproteobacteria > Agrobacterium)
Derived from the reference map by orthology, which does not show that the pathway is active here.
Class: Metabolism > Metabolism of cofactors and vitamins

Riboflavin biosynthesis, plants and bacteria, GTP => riboflavin/FMN/FAD (module M00125, partly present)
1. GTP => 2,5-Diamino-6-(5-phospho-D-ribosylamino)pyrimidin-4(3H)-one. GTP + 4 H2O <=> Formate + 2,5-Diamino-6-(5-phospho-D-ribosylamino)pyrimidin-4(3H)-one + 2 Orthophosphate (R00425, EC 3.5.4.25). Catalysed by 3,4-dihydroxy 2-butanone 4-phosphate synthase / GTP cyclohydrolase II: ribB (EYD00_02000).
2. 2,5-Diamino-6-(5-phospho-D-ribosylamino)pyrimidin-4(3H)-one => 5-Amino-6-(5'-phosphoribosylamino)uracil. 2,5-Diamino-6-(5-phospho-D-ribosylamino)pyrimidin-4(3H)-one + H2O <=> 5-Amino-6-(5'-phosphoribosylamino)uracil + Ammonia (R03459, EC 3.5.4.26). Catalysed by diaminohydroxyphosphoribosylaminopyrimidine deaminase / 5-amino-6-(5-phosphoribosylamino)uracil reductase: ribD (EYD00_04150).
3. 5-Amino-6-(5'-phosphoribosylamino)uracil => 5-Amino-6-(5'-phospho-D-ribitylamino)uracil. 5-Amino-6-(5'-phospho-D-ribitylamino)uracil + NADP+ <=> 5-Amino-6-(5'-phosphoribosylamino)uracil + NADPH + H+ (R03458, EC 1.1.1.193). Catalysed by diaminohydroxyphosphoribosylaminopyrimidine deaminase / 5-amino-6-(5-phosphoribosylamino)uracil reductase: ribD.
4. 5-Amino-6-(5'-phospho-D-ribitylamino)uracil => 5-Amino-6-(1-D-ribitylamino)uracil. Reaction R07280. No gene is listed for this step.
5. New starting compound: D-Ribulose 5-phosphate => L-3,4-Dihydroxybutan-2-one 4-phosphate. D-Ribulose 5-phosphate <=> L-3,4-Dihydroxybutan-2-one 4-phosphate + Formate (R07281, EC 4.1.99.12). Catalysed by 3,4-dihydroxy 2-butanone 4-phosphate synthase: ribB (EYD00_07785); 3,4-dihydroxy 2-butanone 4-phosphate synthase / GTP cyclohydrolase II: ribB.
6. 5-Amino-6-(1-D-ribitylamino)uracil + L-3,4-Dihydroxybutan-2-one 4-phosphate => 6,7-Dimethyl-8-(D-ribityl)lumazine. 5-Amino-6-(1-D-ribitylamino)uracil + L-3,4-Dihydroxybutan-2-one 4-phosphate <=> 6,7-Dimethyl-8-(D-ribityl)lumazine + 2 H2O + Orthophosphate (R04457, EC 2.5.1.78). Catalysed by 6,7-dimethyl-8-ribityllumazine synthase: EYD00_04165.
7. 6,7-Dimethyl-8-(D-ribityl)lumazine => Riboflavin. 2 6,7-Dimethyl-8-(D-ribityl)lumazine <=> Riboflavin + 5-Amino-6-(1-D-ribitylamino)uracil (R00066, EC 2.5.1.9). Catalysed by riboflavin synthase: EYD00_04155.
8. Riboflavin => FMN. ATP + Riboflavin <=> ADP + FMN (R00549, EC 2.7.1.26). Catalysed by riboflavin kinase / FMN adenylyltransferase: EYD00_01665.
9. FMN => FAD. ATP + FMN <=> Diphosphate + FAD (R00161, EC 2.7.7.2). Catalysed by riboflavin kinase / FMN adenylyltransferase: EYD00_01665.

Further reactions
  Reduced FMN => Dimethylbenzimidazole. Reduced FMN + Oxygen <=> Dimethylbenzimidazole + D-Erythrose 4-phosphate + H2O (R09083, EC 1.13.11.79). Catalysed by 5,6-dimethylbenzimidazole synthase: bluB (EYD00_06315).
  Dimethylallyl phosphate + Reduced FMN => Prenylated FMNH2. Dimethylallyl phosphate + Reduced FMN <=> Prenylated FMNH2 + Orthophosphate (R11225, EC 2.5.1.129). Catalysed by flavin prenyltransferase: EYD00_24640.
  FMN => Reduced FMN. Reduced FMN + NADP+ <=> FMN + NADPH + H+ (R05706, EC 1.5.1.38). Catalysed by FMN reductase: EYD00_15605.
  Prenol => Dimethylallyl phosphate. Prenol + ATP <=> Dimethylallyl phosphate + ADP (R12897, EC 2.7.1.-). Catalysed by hydroxyethylthiazole kinase: EYD00_21365.

Compounds on the reference map, across all species
FAD; GTP; FMN; D-Ribulose 5-phosphate; Dimethylallyl diphosphate; Riboflavin; Ribitol; Reduced riboflavin; 5-Amino-6-(5'-phosphoribosylamino)uracil; 2,5-Diamino-6-(5-phospho-D-ribosylamino)pyrimidin-4(3H)-one; FADH2; Prenol; Lumichrome; Reduced FMN; Dimethylbenzimidazole; 6,7-Dimethyl-8-(D-ribityl)lumazine; 5-Amino-6-(5'-phospho-D-ribitylamino)uracil; 5-Amino-6-(1-D-ribitylamino)uracil; 7-Hydroxy-6-methyl-8-ribityllumazine; L-3,4-Dihydroxybutan-2-one 4-phosphate; 2-Amino-5-formylamino-6-(5-phospho-D-ribosylamino)pyrimidin-4(3H)-one; 2,5-Diamino-6-(5-phospho-D-ribitylamino)pyrimidin-4(3H)-one; Dimethylallyl phosphate; Prenylated FMNH2

Related pathways
  Pentose phosphate pathway; Pentose and glucuronate interconversions; Purine metabolism; Porphyrin metabolism; Terpenoid backbone biosynthesis
